A KEGG organism pathway
Organism: Oxynema aestuarii (Prokaryotes > Bacteria > Cyanobacteriota > Oxynema)
Genes are placed on KEGG's reference pathway by orthology. The organism may not use every step.

[Reactions]
2,5-Dichloro-carboxymethylenebut-2-en-4-olide => 2,5-Dichloro-4-oxohex-2-enedioate. 2,5-Dichloro-carboxymethylenebut-2-en-4-olide + H2O <=> 2,5-Dichloro-4-oxohex-2-enedioate (R06835, EC 3.1.1.45). Catalysed by carboxymethylenebutenolidase: HCG48_07960, HCG48_13960.
cis-2-Chloro-4-carboxymethylenebut-2-en-1,4-olide => 2-Chloromaleylacetate. cis-2-Chloro-4-carboxymethylenebut-2-en-1,4-olide + H2O <=> 2-Chloromaleylacetate (R05511, EC 3.1.1.45). Catalysed by carboxymethylenebutenolidase: HCG48_07960, HCG48_13960.
trans-4-Carboxymethylenebut-2-en-4-olide => 2-Maleylacetate. trans-4-Carboxymethylenebut-2-en-4-olide + H2O <=> 2-Maleylacetate (R06838, EC 3.1.1.45). Catalysed by carboxymethylenebutenolidase: HCG48_07960, HCG48_13960.
cis-4-Carboxymethylenebut-2-en-4-olide => 2-Maleylacetate. cis-4-Carboxymethylenebut-2-en-4-olide + H2O <=> 2-Maleylacetate (R03893, EC 3.1.1.45). Catalysed by carboxymethylenebutenolidase: HCG48_07960, HCG48_13960.
Protoanemonin => cis-Acetylacrylate. Protoanemonin + H2O <=> cis-Acetylacrylate (R05510, EC 3.1.1.45). Catalysed by carboxymethylenebutenolidase: HCG48_07960, HCG48_13960.
2,3,5-Trichlorodienelactone => 2,3,5-Trichloromaleylacetate. 2,3,5-Trichlorodienelactone + H2O <=> 2,3,5-Trichloromaleylacetate (R09136, EC 3.1.1.45). Catalysed by carboxymethylenebutenolidase: HCG48_07960, HCG48_13960.

Name of this pathway: Chlorocyclohexane and chlorobenzene degradation - Oxynema aestuarii
KEGG pathway oxy00361
Class: Metabolism > Xenobiotics biodegradation and metabolism
